Protein modification > targeting peptide maturation > endomembrane system > gamma secretase complex > catalytic component PS
Zostera marina, MapMan bin assignment (PLAZA 5.0)

Identifier: 18.11.1.5.1
Parent bin: Protein modification > targeting peptide maturation > endomembrane system > gamma secretase complex

Genes assigned to this bin (2):
- Zosma03g18930
- Zosma03g30440
